Pathway: C5-Branched dibasic acid metabolism - Bradyrhizobium lupini
KEGG pathway blup00660
Organism: Bradyrhizobium lupini (Prokaryotes > Bacteria > Alphaproteobacteria > Bradyrhizobium)
Genes are placed on KEGG's reference pathway by orthology. The organism may not use every step.
Only part of this genome's gene assignments is listed here.
Class: Metabolism > Carbohydrate metabolism

Reactions
  (R)-2-Methylmalate <=> 2-Methylmaleate. (R)-2-Methylmalate <=> 2-Methylmaleate + H2O (R03896, EC 4.2.1.35). Catalysed by 3-isopropylmalate/(R)-2-methylmalate dehydratase large subunit: leuC (AB3L03_18365); 3-isopropylmalate/(R)-2-methylmalate dehydratase small subunit: leuD (AB3L03_18335).
  2-Methylmaleate <=> D-erythro-3-Methylmalate. 2-Methylmaleate + H2O <=> D-erythro-3-Methylmalate (R03898, EC 4.2.1.35). Catalysed by 3-isopropylmalate/(R)-2-methylmalate dehydratase large subunit: leuC; 3-isopropylmalate/(R)-2-methylmalate dehydratase small subunit: leuD.
  Pyruvate => Parapyruvate. Parapyruvate <=> 2 Pyruvate (R00008, EC 4.1.3.17). Catalysed by 4-hydroxy-4-methyl-2-oxoglutarate aldolase: AB3L03_03675.
  Pyruvate => (S)-2-Acetolactate. (S)-2-Acetolactate + CO2 <=> 2 Pyruvate (R00226, EC 2.2.1.6). Catalysed by acetolactate synthase I/II/III large subunit: AB3L03_20905; acetolactate synthase I/III small subunit: ilvN (AB3L03_26820).
  Itaconate <=> Itaconyl-CoA. ATP + Itaconate + CoA <=> ADP + Orthophosphate + Itaconyl-CoA (R02404, EC 6.2.1.5). Catalysed by succinyl-CoA synthetase alpha subunit: sucD (AB3L03_18530).
  (3S)-Citramalyl-CoA <=> Pyruvate. (3S)-Citramalyl-CoA <=> Acetyl-CoA + Pyruvate (R00237, EC 4.1.3.25). Catalysed by (S)-citramalyl-CoA lyase: AB3L03_29140.
